Organism: Streptosporangium sandarakinum. Proteins placed by automatic annotation (unreviewed entries).

Member: glutamate--cysteine ligase (EC 6.3.2.2). Genes: egtA (HDA43_006492, A0A852VDM4)
  L-cysteine + L-glutamate + ATP = gamma-L-glutamyl-L-cysteine + ADP + phosphate + H(+) [RHEA:13285]
Member: L-histidine N(alpha)-methyltransferase (EC 2.1.1.44). Genes: egtD (HDA43_006489, A0A852V3F5)
  L-histidine + 3 S-adenosyl-L-methionine = hercynine + 3 S-adenosyl-L-homocysteine + 3 H(+) [RHEA:38471]
Member: gamma-glutamyl hercynylcysteine S-oxide synthase (EC 1.14.99.50). Genes: egtB (HDA43_006491, A0A852VB26)
  gamma-L-glutamyl-L-cysteine + hercynine + O2 = gamma-L-glutamyl-hercynylcysteine S-oxide + H2O [RHEA:42672]
Member: gamma-glutamyl hercynylcysteine S-oxide hydrolase (EC 3.5.1.118). Genes: egtC (HDA43_006490, A0A852VAJ6)
  gamma-L-glutamyl-hercynylcysteine S-oxide + H2O = S-(hercyn-2-yl)-L-cysteine S-oxide + L-glutamate [RHEA:42684]

Pathway: ergothioneine biosynthesis (amino-acid biosynthesis) in Streptosporangium sandarakinum.
